SapurV1A.0795s0080 targets
Salix purpurea, PlantRegMap

Method: promoter scan with the factor's binding motif, no further support

Genes with the motif in their promoter (926):
SapurV1A.1271s0020, SapurV1A.0149s0020, SapurV1A.0073s0230, SapurV1A.4224s0020, SapurV1A.0159s0250, SapurV1A.0190s0140, SapurV1A.0069s0150, SapurV1A.0579s0170, SapurV1A.0465s0190, SapurV1A.0008s0860, SapurV1A.0782s0010, SapurV1A.0886s0090, SapurV1A.0890s0010, SapurV1A.0191s0400, SapurV1A.0348s0080, SapurV1A.0210s0080, SapurV1A.0048s0310, SapurV1A.2466s0010, SapurV1A.0245s0070, SapurV1A.0525s0150, SapurV1A.0157s0110, SapurV1A.0158s0520, SapurV1A.3851s0010, SapurV1A.0606s0100, SapurV1A.0505s0160,
SapurV1A.0733s0100, SapurV1A.0116s0040, SapurV1A.0749s0010, SapurV1A.0099s0050, SapurV1A.0004s0280, SapurV1A.0093s0570, SapurV1A.0102s0370, SapurV1A.0004s1250, SapurV1A.0254s0240, SapurV1A.0736s0070, SapurV1A.0186s0530, SapurV1A.0416s0100, SapurV1A.0090s0190, SapurV1A.3109s0010, SapurV1A.0258s0010, SapurV1A.0090s0560, SapurV1A.0267s0300, SapurV1A.1349s0010, SapurV1A.0311s0200, SapurV1A.0128s0240, SapurV1A.0081s0080, SapurV1A.0022s0270, SapurV1A.0473s0090, SapurV1A.0264s0330, SapurV1A.0015s0250,
SapurV1A.1790s0050, SapurV1A.0324s0210, SapurV1A.0636s0110, SapurV1A.0033s0050, SapurV1A.0930s0050, SapurV1A.3326s0010, SapurV1A.2848s0020, SapurV1A.0241s0040, SapurV1A.0279s0050, SapurV1A.0127s0190, SapurV1A.0559s0030, SapurV1A.2548s0010, SapurV1A.0163s0120, SapurV1A.0463s0040, SapurV1A.0129s0500, SapurV1A.2539s0020, SapurV1A.0015s0460, SapurV1A.1499s0070, SapurV1A.0183s0010, SapurV1A.0005s0870, SapurV1A.0038s0390, SapurV1A.0018s0290, SapurV1A.0930s0110, SapurV1A.0717s0140, SapurV1A.0008s0770,
SapurV1A.0899s0120, SapurV1A.1159s0070, SapurV1A.5725s0010, SapurV1A.2349s0080, SapurV1A.0266s0520, SapurV1A.0098s0190, SapurV1A.0032s0400, SapurV1A.0250s0020, SapurV1A.0124s0060, SapurV1A.1403s0060, SapurV1A.0382s0230, SapurV1A.0901s0050, SapurV1A.0617s0010, SapurV1A.0316s0260, SapurV1A.1422s0010, SapurV1A.0293s0050, SapurV1A.0199s0290, SapurV1A.0019s0640, SapurV1A.2416s0030, SapurV1A.1719s0050, SapurV1A.0634s0160, SapurV1A.0080s0530, SapurV1A.0029s0670, SapurV1A.0723s0090, SapurV1A.0090s0280,
SapurV1A.0081s0390, SapurV1A.0042s0520, SapurV1A.0333s0160, SapurV1A.0002s0500, SapurV1A.0021s0430, SapurV1A.0009s1390, SapurV1A.0190s0220, SapurV1A.0239s0250, SapurV1A.0251s0110, SapurV1A.0059s0710, SapurV1A.0249s0300, SapurV1A.2520s0010, SapurV1A.0317s0140, SapurV1A.0033s0190, SapurV1A.1242s0030, SapurV1A.0082s0490, SapurV1A.0901s0080, SapurV1A.0150s0170, SapurV1A.0024s0020, SapurV1A.0643s0200, SapurV1A.0098s0430, SapurV1A.3369s0020, SapurV1A.0116s0100, SapurV1A.0387s0100, SapurV1A.0053s0510,
SapurV1A.1104s0030, SapurV1A.0989s0040, SapurV1A.2249s0020, SapurV1A.1415s0040, SapurV1A.0043s0320, SapurV1A.0075s0060, SapurV1A.1128s0050, SapurV1A.0707s0050, SapurV1A.0888s0100, SapurV1A.1501s0050, SapurV1A.1618s0050, SapurV1A.0953s0060, SapurV1A.1303s0030, SapurV1A.0662s0090, SapurV1A.0132s0300, SapurV1A.0371s0440, SapurV1A.0053s0270, SapurV1A.0046s0090, SapurV1A.0976s0050, SapurV1A.0076s0090, SapurV1A.0197s0110, SapurV1A.0936s0030, SapurV1A.0021s0180, SapurV1A.0245s0060, SapurV1A.0009s0800,
SapurV1A.0332s0130, SapurV1A.0272s0150, SapurV1A.0624s0100, SapurV1A.0913s0080, SapurV1A.1738s0020, SapurV1A.0256s0060, SapurV1A.0404s0250, SapurV1A.0276s0160, SapurV1A.0296s0130, SapurV1A.2309s0010, SapurV1A.0754s0090, SapurV1A.2081s0020, SapurV1A.1265s0010, SapurV1A.0219s0030, SapurV1A.1334s0080, SapurV1A.0017s1030, SapurV1A.0080s0300, SapurV1A.0318s0110, SapurV1A.0222s0170, SapurV1A.0114s0430, SapurV1A.1387s0090, SapurV1A.0051s0290, SapurV1A.1192s0010, SapurV1A.0365s0250, SapurV1A.0703s0050,
SapurV1A.0041s0620, SapurV1A.1846s0060, SapurV1A.0017s0540, SapurV1A.3111s0010, SapurV1A.0287s0060, SapurV1A.0340s0230, SapurV1A.1587s0020, SapurV1A.0145s0390, SapurV1A.1349s0090, SapurV1A.2004s0010, SapurV1A.0023s0390, SapurV1A.0192s0070, SapurV1A.0062s0100, SapurV1A.0811s0040, SapurV1A.0184s0010, SapurV1A.0271s0300, SapurV1A.0894s0180, SapurV1A.0710s0060, SapurV1A.2595s0010, SapurV1A.2740s0010, SapurV1A.0090s0530, SapurV1A.0788s0190, SapurV1A.0468s0080, SapurV1A.1035s0020, SapurV1A.0291s0200,
SapurV1A.0091s0320, SapurV1A.1739s0030, SapurV1A.0811s0120, SapurV1A.0099s0360, SapurV1A.0371s0170, SapurV1A.0020s0040, SapurV1A.0456s0280, SapurV1A.0102s0270, SapurV1A.0436s0160, SapurV1A.0131s0110, SapurV1A.0032s0220, SapurV1A.0286s0150, SapurV1A.0095s0300, SapurV1A.0296s0100, SapurV1A.0058s0520, SapurV1A.2648s0030, SapurV1A.0746s0010, SapurV1A.0095s0640, SapurV1A.0050s0140, SapurV1A.0277s0070, SapurV1A.0106s0090, SapurV1A.0092s0680, SapurV1A.0086s0170, SapurV1A.0127s0170, SapurV1A.3094s0030,
SapurV1A.2906s0010, SapurV1A.0275s0090, SapurV1A.0166s0390, SapurV1A.1596s0050, SapurV1A.0243s0490, SapurV1A.0733s0090, SapurV1A.0175s0280, SapurV1A.1245s0010, SapurV1A.1182s0060, SapurV1A.0054s0630, SapurV1A.1830s0020, SapurV1A.0061s0250, SapurV1A.0033s0200, SapurV1A.0032s0290, SapurV1A.0410s0160, SapurV1A.0278s0280, SapurV1A.0508s0150, SapurV1A.0215s0160, SapurV1A.0816s0010, SapurV1A.0581s0140, SapurV1A.2453s0010, SapurV1A.0333s0210, SapurV1A.0370s0130, SapurV1A.0352s0060, SapurV1A.3017s0030,
SapurV1A.0915s0020, SapurV1A.0126s0280, SapurV1A.0408s0040, SapurV1A.0279s0010, SapurV1A.0948s0070, SapurV1A.0333s0070, SapurV1A.0014s0250, SapurV1A.0218s0120, SapurV1A.0025s0940, SapurV1A.0505s0080, SapurV1A.0317s0100, SapurV1A.1297s0010, SapurV1A.0079s0460, SapurV1A.2180s0020, SapurV1A.0806s0170, SapurV1A.3958s0010, SapurV1A.0709s0040, SapurV1A.0089s0720, SapurV1A.4544s0010, SapurV1A.0007s0150, SapurV1A.0096s0460, SapurV1A.0103s0240, SapurV1A.0080s0080, SapurV1A.0080s0520, SapurV1A.1446s0030,
SapurV1A.0013s0220, SapurV1A.0159s0340, SapurV1A.0128s0230, SapurV1A.3213s0010, SapurV1A.1638s0050, SapurV1A.0281s0200, SapurV1A.0512s0090, SapurV1A.2535s0020, SapurV1A.0512s0020, SapurV1A.3295s0030, SapurV1A.0054s0430, SapurV1A.2631s0020, SapurV1A.1789s0010, SapurV1A.0321s0310, SapurV1A.0548s0150, SapurV1A.0035s0710, SapurV1A.0554s0160, SapurV1A.0036s0700, SapurV1A.2197s0020, SapurV1A.0306s0250, SapurV1A.0054s0500, SapurV1A.2902s0010, SapurV1A.0032s0520, SapurV1A.1030s0010, SapurV1A.0003s0820,
SapurV1A.0032s0020, SapurV1A.0076s0300, SapurV1A.3425s0010, SapurV1A.1770s0020, SapurV1A.4115s0020, SapurV1A.0752s0110, SapurV1A.0239s0160, SapurV1A.1211s0020, SapurV1A.0375s0160, SapurV1A.0586s0050, SapurV1A.0053s0700, SapurV1A.0825s0130, SapurV1A.1131s0040, SapurV1A.0291s0030, SapurV1A.0019s0050, SapurV1A.3077s0010, SapurV1A.0236s0360, SapurV1A.1105s0030, SapurV1A.0214s0070, SapurV1A.0033s0390, SapurV1A.0184s0330, SapurV1A.1603s0080, SapurV1A.0002s0720, SapurV1A.0263s0010, SapurV1A.1144s0090,
SapurV1A.0669s0020, SapurV1A.0004s0180, SapurV1A.0230s0330, SapurV1A.0632s0010, SapurV1A.5364s0010, SapurV1A.0754s0170, SapurV1A.0469s0040, SapurV1A.0158s0020, SapurV1A.0110s0460, SapurV1A.0918s0010, SapurV1A.0524s0010, SapurV1A.0369s0440, SapurV1A.4442s0010, SapurV1A.0311s0290, SapurV1A.0386s0240, SapurV1A.1769s0030, SapurV1A.0225s0290, SapurV1A.0162s0310, SapurV1A.0047s0580, SapurV1A.5414s0010, SapurV1A.0016s0730, SapurV1A.0415s0190, SapurV1A.1506s0040, SapurV1A.0228s0150, SapurV1A.0156s0020,
SapurV1A.2775s0010, SapurV1A.1533s0110, SapurV1A.0044s0530, SapurV1A.0089s0580, SapurV1A.0913s0100, SapurV1A.0309s0120, SapurV1A.0043s0170, SapurV1A.1428s0020, SapurV1A.0243s0340, SapurV1A.0041s0040, SapurV1A.0867s0160, SapurV1A.0183s0320, SapurV1A.0456s0270, SapurV1A.0690s0040, SapurV1A.1098s0040, SapurV1A.0568s0010, SapurV1A.1318s0070, SapurV1A.0045s0580, SapurV1A.2393s0010, SapurV1A.0495s0060, SapurV1A.0994s0090, SapurV1A.1204s0050, SapurV1A.0033s0030, SapurV1A.0456s0160, SapurV1A.3015s0030,
SapurV1A.0386s0200, SapurV1A.0007s0990, SapurV1A.1723s0110, SapurV1A.0616s0030, SapurV1A.1036s0020, SapurV1A.0188s0390, SapurV1A.0488s0120, SapurV1A.2501s0010, SapurV1A.0558s0100, SapurV1A.0072s0700, SapurV1A.0272s0090, SapurV1A.0907s0040, SapurV1A.0059s0720, SapurV1A.0835s0060, SapurV1A.2388s0030, SapurV1A.0166s0470, SapurV1A.0045s0090, SapurV1A.1899s0010, SapurV1A.2443s0040, SapurV1A.0900s0060, SapurV1A.0158s0040, SapurV1A.0012s0760, SapurV1A.0277s0180, SapurV1A.0685s0040, SapurV1A.0367s0310,
SapurV1A.1365s0120, SapurV1A.5165s0010, SapurV1A.3828s0010, SapurV1A.1444s0010, SapurV1A.0065s0020, SapurV1A.0102s0460, SapurV1A.0130s0040, SapurV1A.0796s0030, SapurV1A.0059s0770, SapurV1A.0243s0330, SapurV1A.0050s0320, SapurV1A.0122s0040, SapurV1A.1303s0060, SapurV1A.0195s0320, SapurV1A.0279s0350, SapurV1A.0096s0150, SapurV1A.0202s0280, SapurV1A.0098s0010, SapurV1A.0010s1140, SapurV1A.0390s0180, SapurV1A.0092s0100, SapurV1A.0063s0460, SapurV1A.1018s0140, SapurV1A.0407s0240, SapurV1A.0034s0790,
SapurV1A.0253s0180, SapurV1A.0126s0190, SapurV1A.0335s0080, SapurV1A.0374s0320, SapurV1A.0644s0110, SapurV1A.0504s0250, SapurV1A.0004s0580, SapurV1A.0701s0040, SapurV1A.0067s0030, SapurV1A.2134s0010, SapurV1A.3824s0020, SapurV1A.0154s0110, SapurV1A.0159s0260, SapurV1A.1588s0030, SapurV1A.0174s0270, SapurV1A.0117s0390, SapurV1A.1290s0030, SapurV1A.0004s0420, SapurV1A.0494s0200, SapurV1A.2986s0010, SapurV1A.0023s0200, SapurV1A.0367s0220, SapurV1A.0039s0440, SapurV1A.0010s0810, SapurV1A.0220s0040,
SapurV1A.0242s0280, SapurV1A.0499s0160, SapurV1A.0042s0360, SapurV1A.0113s0180, SapurV1A.2953s0020, SapurV1A.0345s0200, SapurV1A.0006s1120, SapurV1A.0848s0060, SapurV1A.0231s0270, SapurV1A.0133s0110, SapurV1A.0469s0060, SapurV1A.0065s0720, SapurV1A.0420s0120, SapurV1A.0646s0150, SapurV1A.0079s0170, SapurV1A.0395s0020, SapurV1A.0242s0290, SapurV1A.0237s0060, SapurV1A.0728s0060, SapurV1A.1830s0030, SapurV1A.0003s0770, SapurV1A.0267s0230, SapurV1A.0199s0300, SapurV1A.0266s0480, SapurV1A.0125s0120,
SapurV1A.0099s0140, SapurV1A.0521s0080, SapurV1A.1670s0040, SapurV1A.0004s0100, SapurV1A.2443s0030, SapurV1A.0456s0110, SapurV1A.0511s0230, SapurV1A.0092s0670, SapurV1A.0282s0190, SapurV1A.3778s0010, SapurV1A.1339s0070, SapurV1A.0900s0040, SapurV1A.0384s0080, SapurV1A.0340s0200, SapurV1A.0389s0020, SapurV1A.0017s0820, SapurV1A.0191s0100, SapurV1A.0002s0160, SapurV1A.7167s0010, SapurV1A.0772s0040, SapurV1A.1496s0060, SapurV1A.1420s0020, SapurV1A.0637s0030, SapurV1A.1240s0090, SapurV1A.4690s0010,
SapurV1A.0127s0160, SapurV1A.2128s0010, SapurV1A.0152s0310, SapurV1A.4889s0010, SapurV1A.0093s0040, SapurV1A.0225s0080, SapurV1A.0012s0770, SapurV1A.0035s0850, SapurV1A.0729s0240, SapurV1A.0159s0170, SapurV1A.0725s0020, SapurV1A.1258s0020, SapurV1A.0408s0130, SapurV1A.0262s0270, SapurV1A.1058s0050, SapurV1A.0803s0010, SapurV1A.1584s0060, SapurV1A.0013s0210, SapurV1A.0642s0050, SapurV1A.0054s0370, SapurV1A.0468s0300, SapurV1A.0001s0770, SapurV1A.2866s0010, SapurV1A.0829s0170, SapurV1A.0266s0380,
SapurV1A.0164s0350, SapurV1A.0005s0850, SapurV1A.0962s0140, SapurV1A.0333s0330, SapurV1A.2944s0020, SapurV1A.0226s0160, SapurV1A.0293s0030, SapurV1A.0114s0270, SapurV1A.1422s0050, SapurV1A.0352s0110, SapurV1A.1090s0080, SapurV1A.1276s0060, SapurV1A.0817s0060, SapurV1A.2247s0010, SapurV1A.0288s0250, SapurV1A.1585s0040, SapurV1A.0480s0210, SapurV1A.0236s0040, SapurV1A.0080s0240, SapurV1A.0239s0370, SapurV1A.0204s0170, SapurV1A.0150s0120, SapurV1A.0364s0240, SapurV1A.1588s0070, SapurV1A.0095s0630,
SapurV1A.0757s0060, SapurV1A.1851s0040, SapurV1A.0344s0090, SapurV1A.0117s0320, SapurV1A.2120s0020, SapurV1A.0365s0100, SapurV1A.0125s0520, SapurV1A.0541s0070, SapurV1A.0514s0240, SapurV1A.0333s0130, SapurV1A.1240s0100, SapurV1A.0452s0080, SapurV1A.0058s0270, SapurV1A.0727s0160, SapurV1A.0524s0030, SapurV1A.1492s0010, SapurV1A.0133s0040, SapurV1A.2062s0030, SapurV1A.4169s0010, SapurV1A.2150s0010, SapurV1A.0382s0090, SapurV1A.0102s0210, SapurV1A.0303s0130, SapurV1A.2009s0030, SapurV1A.0481s0120,
SapurV1A.3190s0020, SapurV1A.0043s0670, SapurV1A.1318s0010, SapurV1A.0004s0770, SapurV1A.1156s0030, SapurV1A.0002s0840, SapurV1A.1550s0030, SapurV1A.0059s0640, SapurV1A.0314s0350, SapurV1A.1692s0020, SapurV1A.3640s0010, SapurV1A.0243s0240, SapurV1A.0450s0080, SapurV1A.0070s0700, SapurV1A.0116s0220, SapurV1A.0033s0040, SapurV1A.0092s0140, SapurV1A.0319s0080, SapurV1A.1461s0050, SapurV1A.0677s0060, SapurV1A.0001s1150, SapurV1A.0063s0580, SapurV1A.0002s1040, SapurV1A.1819s0050, SapurV1A.0258s0300,
SapurV1A.0018s0420, SapurV1A.0172s0340, SapurV1A.1786s0040, SapurV1A.0256s0120, SapurV1A.0169s0050, SapurV1A.1092s0060, SapurV1A.0512s0040, SapurV1A.0596s0140, SapurV1A.0454s0040, SapurV1A.0642s0070, SapurV1A.2526s0010, SapurV1A.1107s0030, SapurV1A.0023s0640, SapurV1A.1407s0040, SapurV1A.0239s0400, SapurV1A.0194s0180, SapurV1A.0015s0290, SapurV1A.0580s0130, SapurV1A.1409s0090, SapurV1A.0065s0450, SapurV1A.0205s0250, SapurV1A.1617s0030, SapurV1A.1212s0170, SapurV1A.0130s0050, SapurV1A.0729s0090,
SapurV1A.0389s0030, SapurV1A.2008s0030, SapurV1A.0150s0130, SapurV1A.0050s0020, SapurV1A.0450s0060, SapurV1A.1028s0010, SapurV1A.0011s0690, SapurV1A.0736s0090, SapurV1A.0024s0860, SapurV1A.1732s0040, SapurV1A.0316s0240, SapurV1A.0141s0300, SapurV1A.0004s0210, SapurV1A.0076s0180, SapurV1A.0169s0030, SapurV1A.0374s0260, SapurV1A.0010s0960, SapurV1A.0050s0060, SapurV1A.0601s0120, SapurV1A.0218s0070, SapurV1A.0081s0410, SapurV1A.0297s0180, SapurV1A.1129s0030, SapurV1A.6233s0010, SapurV1A.0145s0250,
SapurV1A.0124s0120, SapurV1A.0682s0090, SapurV1A.0051s0480, SapurV1A.0057s0300, SapurV1A.0147s0010, SapurV1A.0649s0110, SapurV1A.0914s0070, SapurV1A.0538s0110, SapurV1A.1150s0090, SapurV1A.0063s0590, SapurV1A.0006s1260, SapurV1A.0253s0110, SapurV1A.1618s0010, SapurV1A.0057s0480, SapurV1A.0555s0120, SapurV1A.0061s0430, SapurV1A.0023s0090, SapurV1A.0094s0410, SapurV1A.1830s0010, SapurV1A.0116s0150, SapurV1A.0321s0330, SapurV1A.1943s0010, SapurV1A.0232s0110, SapurV1A.2199s0020, SapurV1A.1745s0030,
SapurV1A.0130s0270, SapurV1A.2868s0010, SapurV1A.0134s0060, SapurV1A.0186s0200, SapurV1A.0464s0090, SapurV1A.0534s0200, SapurV1A.1915s0040, SapurV1A.0005s0660, SapurV1A.1055s0150, SapurV1A.0009s0260, SapurV1A.0066s0180, SapurV1A.0090s0360, SapurV1A.0048s0750, SapurV1A.0610s0090, SapurV1A.0001s0950, SapurV1A.0313s0100, SapurV1A.0014s1170, SapurV1A.0221s0050, SapurV1A.0011s0420, SapurV1A.0094s0210, SapurV1A.1102s0050, SapurV1A.0345s0110, SapurV1A.0114s0050, SapurV1A.0133s0210, SapurV1A.3070s0010,
SapurV1A.0086s0640, SapurV1A.0075s0130, SapurV1A.0233s0230, SapurV1A.0171s0360, SapurV1A.1164s0090, SapurV1A.0314s0320, SapurV1A.1142s0050, SapurV1A.0805s0100, SapurV1A.0076s0040, SapurV1A.0629s0040, SapurV1A.0021s0730, SapurV1A.3952s0010, SapurV1A.3088s0020, SapurV1A.0053s0150, SapurV1A.0101s0040, SapurV1A.0089s0300, SapurV1A.0340s0160, SapurV1A.0043s0880, SapurV1A.4266s0020, SapurV1A.0092s0480, SapurV1A.0218s0410, SapurV1A.0281s0040, SapurV1A.0041s0170, SapurV1A.0716s0090, SapurV1A.1535s0030,
SapurV1A.0056s0590, SapurV1A.0218s0150, SapurV1A.1065s0110, SapurV1A.0465s0090, SapurV1A.0603s0110, SapurV1A.1640s0030, SapurV1A.1156s0150, SapurV1A.0397s0100, SapurV1A.0317s0240, SapurV1A.0573s0050, SapurV1A.0012s0070, SapurV1A.0253s0170, SapurV1A.0140s0350, SapurV1A.1433s0030, SapurV1A.0015s0070, SapurV1A.0635s0150, SapurV1A.0005s1390, SapurV1A.1249s0060, SapurV1A.0716s0040, SapurV1A.1412s0110, SapurV1A.0289s0080, SapurV1A.0010s0680, SapurV1A.0005s0530, SapurV1A.1164s0050, SapurV1A.2758s0010,
SapurV1A.1112s0010, SapurV1A.1304s0070, SapurV1A.1412s0100, SapurV1A.0834s0040, SapurV1A.0379s0370, SapurV1A.0755s0200, SapurV1A.4265s0010, SapurV1A.0974s0030, SapurV1A.0580s0080, SapurV1A.0041s0120, SapurV1A.0295s0210, SapurV1A.0465s0220, SapurV1A.0254s0030, SapurV1A.0189s0070, SapurV1A.0655s0160, SapurV1A.0373s0040, SapurV1A.1220s0060, SapurV1A.0811s0030, SapurV1A.0035s0400, SapurV1A.0005s1080, SapurV1A.1194s0010, SapurV1A.1041s0050, SapurV1A.0359s0230, SapurV1A.0001s1780, SapurV1A.0872s0030,
SapurV1A.0452s0160, SapurV1A.0114s0580, SapurV1A.1446s0080, SapurV1A.0829s0160, SapurV1A.0006s0890, SapurV1A.1754s0010, SapurV1A.0888s0150, SapurV1A.0105s0410, SapurV1A.0060s0740, SapurV1A.1461s0020, SapurV1A.0684s0130, SapurV1A.0247s0050, SapurV1A.2229s0010, SapurV1A.0790s0170, SapurV1A.0019s0290, SapurV1A.0703s0090, SapurV1A.0008s0930, SapurV1A.0005s0540, SapurV1A.0258s0140, SapurV1A.0420s0110, SapurV1A.0212s0040, SapurV1A.0002s0970, SapurV1A.0094s0330, SapurV1A.0145s0080, SapurV1A.0548s0130,
SapurV1A.4443s0010, SapurV1A.0493s0140, SapurV1A.1104s0060, SapurV1A.0573s0190, SapurV1A.1043s0100, SapurV1A.0092s0240, SapurV1A.0542s0100, SapurV1A.0093s0260, SapurV1A.0087s0260, SapurV1A.0104s0150, SapurV1A.0035s0360, SapurV1A.0902s0070, SapurV1A.0123s0090, SapurV1A.0016s0370, SapurV1A.0321s0370, SapurV1A.0080s0290, SapurV1A.0058s0060, SapurV1A.0100s0110, SapurV1A.1701s0030, SapurV1A.0540s0050, SapurV1A.0235s0110, SapurV1A.0223s0230, SapurV1A.1694s0040, SapurV1A.0251s0260, SapurV1A.1545s0020,
SapurV1A.0773s0040, SapurV1A.0283s0100, SapurV1A.0049s0150, SapurV1A.0087s0020, SapurV1A.5905s0010, SapurV1A.0860s0120, SapurV1A.0653s0020, SapurV1A.0136s0080, SapurV1A.0049s0050, SapurV1A.4488s0010, SapurV1A.0086s0670, SapurV1A.1849s0020, SapurV1A.2846s0010, SapurV1A.0397s0010, SapurV1A.0484s0240, SapurV1A.6289s0010, SapurV1A.0460s0150, SapurV1A.0589s0070, SapurV1A.0073s0270, SapurV1A.5236s0020, SapurV1A.0103s0290, SapurV1A.2749s0010, SapurV1A.0206s0270, SapurV1A.5141s0010, SapurV1A.0081s0750,
SapurV1A.0294s0360, SapurV1A.0023s0680, SapurV1A.3197s0020, SapurV1A.1378s0020, SapurV1A.0510s0030, SapurV1A.0661s0050, SapurV1A.4843s0010, SapurV1A.2250s0030, SapurV1A.3790s0010, SapurV1A.0800s0050, SapurV1A.0385s0120, SapurV1A.0195s0210, SapurV1A.0643s0040, SapurV1A.0076s0200, SapurV1A.0541s0080, SapurV1A.0451s0170, SapurV1A.0754s0030, SapurV1A.0486s0040, SapurV1A.0068s0140, SapurV1A.0004s0590, SapurV1A.0708s0090, SapurV1A.0821s0130, SapurV1A.0544s0020, SapurV1A.4291s0010, SapurV1A.0185s0110,
SapurV1A.0320s0040, SapurV1A.2003s0070, SapurV1A.0011s0700, SapurV1A.1283s0020, SapurV1A.0176s0540, SapurV1A.0512s0080, SapurV1A.0276s0150, SapurV1A.0655s0120, SapurV1A.0316s0160, SapurV1A.0168s0270, SapurV1A.0119s0310, SapurV1A.1230s0010, SapurV1A.0213s0440, SapurV1A.0480s0250, SapurV1A.0028s0240, SapurV1A.2385s0030, SapurV1A.1413s0040, SapurV1A.1446s0060, SapurV1A.0244s0110, SapurV1A.0929s0030, SapurV1A.0776s0110, SapurV1A.1631s0040, SapurV1A.0132s0190, SapurV1A.0285s0010, SapurV1A.0645s0150,
SapurV1A.1588s0020, SapurV1A.0440s0020, SapurV1A.0828s0010, SapurV1A.0487s0020, SapurV1A.0483s0050, SapurV1A.0211s0090, SapurV1A.0123s0180, SapurV1A.0473s0160, SapurV1A.0643s0110, SapurV1A.0507s0130, SapurV1A.1406s0030, SapurV1A.0343s0100, SapurV1A.0070s0760, SapurV1A.5233s0010, SapurV1A.0057s0240, SapurV1A.0248s0310, SapurV1A.0167s0300, SapurV1A.0001s1090, SapurV1A.0056s0150, SapurV1A.0053s0370, SapurV1A.0449s0180, SapurV1A.0611s0150, SapurV1A.1172s0020, SapurV1A.0085s0490, SapurV1A.0959s0050,
SapurV1A.0072s0690
